A KEGG organism pathway
Organism: Haliaeetus albicilla (white-tailed eagle) (Eukaryotes > Animals > Birds > Accipitriformes)
Genes are placed on KEGG's reference pathway by orthology. The organism may not use every step.

[Interactions and regulation (reference wiring, genes placed by orthology)]
  Calcium cation binds GUCA1C group (GUCA1C, GUCA1B, GUCA1A, 104314875 [GUCA1]).
  GUCA1C group inhibits GUCY2F.
  GUCY2F activates 3',5'-Cyclic GMP.
  Calcium cation binds CALM1 group (CALM1, CALML4, CALM2, 104311303 [CALM]).
  CALM1 group inhibits CNGA1/CNGB1.
  3',5'-Cyclic GMP binds CNGA1/CNGB1.
  GRK7 inhibits RHO/104324093 [RHO] by phosphorylation.
  RHO/104324093 [RHO] activates GNB1.
  GNB1 activates PDE6B.
  SAG inhibits RHO/104324093 [RHO].
  RGS9 inhibits GNB1.
  Magnesium cation binds GUCA1C group.
  GUCA1C group activates GUCY2F.
  RHO/104324093 [RHO] binds 11-cis-Retinal.
  Retinal binds RHO/104324093 [RHO].
  3',5'-Cyclic GMP dissociates from CNGA1/CNGB1.

[Genes]
  RHO (104314923): rhodopsin [K04250]
  104324093: green-sensitive opsin [K04250]
  GRK7 (104318621): G protein-coupled receptor kinase 7 [K00909; EC 2.7.11.14]
  SAG (104311470): S-arrestin isoform X1 [K19627]
  GNB1 (104319668): guanine nucleotide-binding protein G(I)/G(S)/G(T) subunit beta-1 [K04536]
  RGS9 (104321542): regulator of G-protein signaling 9 [K13765]
  PDE6B (104325463): rod cGMP-specific 3',5'-cyclic phosphodiesterase subunit beta [K13756; EC 3.1.4.35]
  GUCY2F (104312703): retinal guanylyl cyclase 2 [K12322; EC 4.6.1.2]
  104314875: guanylyl cyclase-activating protein 1-like [K08328]
  GUCA1C (104312399): guanylyl cyclase-activating protein 1-like [K08328]
  GUCA1B (104323917): guanylyl cyclase-activating protein 2 [K08328]
  GUCA1A (104323918): guanylyl cyclase-activating protein 1 [K08328]
  SLC24A1 (104321857): sodium/potassium/calcium exchanger 1 [K13749]
  104311303: calmodulin-like [K02183]
  CALM1 (104320271): LOW QUALITY PROTEIN: calmodulin-A-like [K02183]
  CALML4 (104322318): calmodulin-like protein 4 [K02183]
  CALM2 (104322824): calmodulin [K02183]
  CNGA1 (104318081): LOW QUALITY PROTEIN: cGMP-gated cation channel alpha-1 [K04948]
  CNGB1 (104321710): LOW QUALITY PROTEIN: cyclic nucleotide-gated cation channel beta-1 [K04952]

This pathway is Phototransduction - Haliaeetus albicilla (white-tailed eagle).
KEGG pathway hald04744
Class: Organismal Systems > Sensory system
